MapMan bin: RNA biosynthesis > DNA-dependent RNA polymerase complexes > RNA polymerase I complex > subunit NRPA7
Species: Chenopodium quinoa
Database: MapMan bin assignment (MapMan store resource 546)
Identifier: 15.1.1.5
Parent bin: RNA biosynthesis > DNA-dependent RNA polymerase complexes > RNA polymerase I complex

Genes assigned to this bin (2):
- aur62035440-ra
- aur62035728-ra
